Organism: Oryza alta
Source: MapMan bin assignment (PLAZA 5.0)

Genes assigned to this bin (2):
- GWHGAZTO027217
- GWHGAZTO077080

MapMan bin: Lipid metabolism > sphingolipid biosynthesis > sphingoid long-chain base phosphate phosphatase
Identifier: 5.4.9
Parent bin: Lipid metabolism > sphingolipid biosynthesis
